Path2Models BMID000000141105: Tropane, piperidine and pyridine alkaloid biosynthesis
Organism: Trichophyton verrucosum (strain HKI 0517)
4 reactions and 6 genes.
The model assigns no subsystems; reactions are grouped by the KEGG pathway of their KEGG reaction, so a group may be only a fragment of its pathway. Arrows are two-way because the pipeline did not curate directions.

1. L-Phenylalanine:2-oxoglutarate aminotransferase (MNXR32168_i), EC 2.6.1.1, 2.6.1.24, 2.6.1.42, 2.6.1.5, 2.6.1.57, 2.6.1.58, 2.6.1.60, 2.6.1.7, 2.6.1.9
   2-oxoglutarate + L-phenylalanine ⇌ keto-phenylpyruvate + L-glutamate  (intracellular)
   Genes: TRV_00012 or TRV_00928 or TRV_05008 or TRV_07830

2. L-phenylalanine:pyruvate aminotransferase (MNXR8072_i), EC 2.6.1.58
   pyruvate + L-phenylalanine ⇌ keto-phenylpyruvate + L-alanine zwitterion  (intracellular)
   Genes: TRV_00012 or TRV_00928 or TRV_05008 or TRV_07830

3. primary-amine oxidase (MNXR3833_i), EC 1.4.3.21, 1.4.3.6
   H(+) + NH4(+) + 1-methylpyrrolinium + hydrogen peroxide ⇌ H(+) + N-methylputrescinium(2+) + dioxygen  (intracellular)
   Genes: TRV_05381 or TRV_07431

4. primary-amine oxidase (MNXR16856_i), EC 1.4.3.21
   H(+) + H2O + dioxygen + cadaverine ⇌ H(+) + NH4(+) + hydrogen peroxide + 5-aminopentanal  (intracellular)
   Genes: TRV_05381 or TRV_07431

Genes: TRV_00012, TRV_00928, TRV_05008, TRV_07830, TRV_05381, TRV_07431